A KEGG organism pathway
Organism: Rhodobacterales bacterium HKCCA1288 (Prokaryotes > Bacteria > Alphaproteobacteria > unclassified Rhodobacterales)
Derived from the reference map by orthology, which does not show that the pathway is active here.

## Genes
* I3V23_08690: RNA pyrophosphohydrolase [K08311; EC 3.6.1.-]
* I3V23_01060: Rne/Rng family ribonuclease [K08300; EC 3.1.26.12]
* eno (I3V23_03635): phosphopyruvate hydratase [K01689; EC 4.2.1.11]
* pnp (I3V23_07920): polyribonucleotide nucleotidyltransferase [K00962; EC 2.7.7.8]
* I3V23_12705: DEAD/DEAH box helicase [K11927; EC 5.6.2.7]
* rnr (I3V23_08515): ribonuclease R [K12573; EC 3.1.13.1]
* recQ (I3V23_09720): DNA helicase RecQ [K03654; EC 5.6.2.4]
* rho (I3V23_09305): transcription termination factor Rho [K03628]
* I3V23_04900: ribonuclease J [K12574; EC 3.1.-.-]
* dnaK (I3V23_09235): molecular chaperone DnaK [K04043]
* groL (I3V23_05965): chaperonin GroEL [K04077; EC 5.6.1.7]
* hfq (I3V23_02770): RNA chaperone Hfq [K03666]
* I3V23_05835: RNA degradosome polyphosphate kinase [K00937; EC 2.7.4.1]
* ppk2 (I3V23_02950): polyphosphate kinase 2 [K22468; EC 2.7.4.34]
* I3V23_08510: CCA tRNA nucleotidyltransferase [K00970; EC 2.7.7.19]

This pathway is RNA degradation - Rhodobacterales bacterium HKCCA1288.
KEGG pathway rbx03018
Class: Genetic Information Processing > Folding, sorting and degradation
